L-leucine biosynthesis in Dorea formicigenerans

Class: Amino-acid biosynthesis. Proteins placed by automatic annotation (unreviewed entries).

Sub-pathway: L-leucine from 3-methyl-2-oxobutanoate
Step 1 of 4: 2-isopropylmalate synthase (EC 2.3.3.13). Genes: leuA (DXB12_00235, A0A3E5GWE5)
  3-methyl-2-oxobutanoate + acetyl-CoA + H2O = (2S)-2-isopropylmalate + CoA + H(+) [RHEA:21524]
Step 2 of 4: 3-isopropylmalate dehydratase (EC 4.2.1.33). Genes: leuC (DXB12_04430, A0A395XT03), leuD (DXB12_04435, A0A3E4L989)
  (2R,3S)-3-isopropylmalate = (2S)-2-isopropylmalate [RHEA:32287]
Step 3 of 4: 3-isopropylmalate dehydrogenase (EC 1.1.1.85). Genes: leuB (DXB12_13495, A0A3E4F370)
  (2R,3S)-3-isopropylmalate + NAD(+) = 4-methyl-2-oxopentanoate + CO2 + NADH [RHEA:32271]
Step 4 of 4: branched-chain-amino-acid transaminase (EC 2.6.1.42). Genes: DXB12_05475 (A0A3E5GU95)
  L-leucine + 2-oxoglutarate = 4-methyl-2-oxopentanoate + L-glutamate [RHEA:18321]
  L-valine + 2-oxoglutarate = 3-methyl-2-oxobutanoate + L-glutamate [RHEA:24813]
  L-isoleucine + 2-oxoglutarate = (S)-3-methyl-2-oxopentanoate + L-glutamate [RHEA:24801]
